Tyrosine, Tryptophan, and Phenylalanine Metabolism in Paracoccus alcaliphilus DSM 8512
Subsystem of EMBL GEMs Paracoccus alcaliphilus DSM 8512, a genome-scale metabolic model of Paracoccus alcaliphilus DSM 8512. It holds 20 reactions and 27 genes.
The model file names no subsystems; reactions are grouped by the subsystem or pathway that their identifiers have in BiGG, VMH, KEGG or MetaCyc, so a group may be only a fragment of its pathway.

reaction | equation | compartment | EC | gene rule | PMID
3-deoxy-D-arabino-heptulosonate 7-phosphate synthetase | D-Erythrose 4-phosphate + H2O + Phosphoenolpyruvate -> 2-Dehydro-3-deoxy-D-arabino-heptonate 7-phosphate + Phosphate | cytosol | 2.5.1.54 | WP_090611218.1 or WP_090614384.1 | -
3-dehydroquinate synthase | 2-Dehydro-3-deoxy-D-arabino-heptonate 7-phosphate -> 3-Dehydroquinate + Phosphate | cytosol | 4.2.3.4 | WP_090614360.1 | -
3-dehydroquinate dehydratase, irreversible | 3-Dehydroquinate -> 3-Dehydroshikimate + H2O | cytosol | 4.2.1.10 | WP_090610498.1 or WP_090611577.1 | -
Shikimate dehydrogenase | 3-Dehydroshikimate + H+ + NADPH <-> NADP+ + Shikimate | cytosol | 1.1.1.282 | WP_090610604.1 or WP_090611157.1 or WP_090616847.1 | -
Shikimate kinase | ATP + Shikimate -> ADP + H+ + Shikimate 5-phosphate | cytosol | 2.7.1.71 | WP_090614363.1 | -
3-phosphoshikimate 1-carboxyvinyltransferase | Phosphoenolpyruvate + Shikimate 5-phosphate <-> 5-O-(1-Carboxyvinyl)-3-phosphoshikimate + Phosphate | cytosol | 2.5.1.19 | WP_090610237.1 | -
Chorismate synthase | 5-O-(1-Carboxyvinyl)-3-phosphoshikimate -> Chorismate + Phosphate | cytosol | 4.2.3.5 | WP_090612031.1 | -
Anthranilate synthase | Chorismate + L-Glutamine -> Anthranilate + L-Glutamate + H+ + Pyruvate | cytosol | 4.1.3.27 | WP_090614543.1 or (WP_090614530.1 and WP_090614543.1) | -
Anthranilate phosphoribosyltransferase | Anthranilate + 5-Phospho-alpha-D-ribose 1-diphosphate -> Diphosphate + N-(5-Phospho-D-ribosyl)anthranilate | cytosol | 2.4.2.18 | WP_090614543.1 or WP_090614546.1 | -
Phosphoribosylanthranilate isomerase (irreversible) | N-(5-Phospho-D-ribosyl)anthranilate -> 1-(2-Carboxyphenylamino)-1-deoxy-D-ribulose 5-phosphate | cytosol | 5.3.1.24 | WP_090610062.1 | -
Indole-3-glycerol-phosphate synthase | 1-(2-Carboxyphenylamino)-1-deoxy-D-ribulose 5-phosphate + H+ -> C'-(3-Indolyl)-glycerol 3-phosphate + CO2 + H2O | cytosol | 4.1.1.48 | WP_090614552.1 | -
Tryptophan synthase (indoleglycerol phosphate) | C'-(3-Indolyl)-glycerol 3-phosphate + L-Serine -> Glyceraldehyde 3-phosphate + H2O + L-Tryptophan | cytosol | 4.2.1.20 | WP_090610060.1 and WP_090612617.1 | -
Tryptophan synthase (indoleglycerol phosphate) | C'-(3-Indolyl)-glycerol 3-phosphate -> Glyceraldehyde 3-phosphate + Indole | cytosol | 4.2.1.20 | WP_090612617.1 | -
Tryptophan synthase (indole) | Indole + L-Serine -> H2O + L-Tryptophan | cytosol | 4.2.1.20 | WP_090610060.1 | -
Phenylalanine transaminase | 2-Oxoglutarate + L-Phenylalanine <-> L-Glutamate + Phenylpyruvate | cytosol | 2.6.1.9 | WP_090612096.1 or WP_090612708.1 or WP_090613038.1 or WP_090613593.1 or WP_090614533.1 or WP_090616887.1 | -
Tyrosine transaminase | 2-Oxoglutarate + L-Tyrosine <-> 3-(4-Hydroxyphenyl)pyruvate + L-Glutamate | cytosol | 2.6.1.1, 2.6.1.5, 2.6.1.57 | WP_090612708.1 or WP_090613038.1 or WP_090613593.1 or WP_090614533.1 or WP_090616887.1 | -
Chorismate mutase | Chorismate -> Prephenate | cytosol | 5.4.99.5 | WP_090610210.1 | -
Prephenate dehydrogenase | NAD+ + Prephenate -> 3-(4-Hydroxyphenyl)pyruvate + CO2 + NADH | cytosol | 1.3.1.12 | WP_090610210.1 or WP_090610237.1 or WP_090613591.1 | -
Prephenate dehydratase | H+ + Prephenate -> CO2 + H2O + Phenylpyruvate | cytosol | 4.2.1.91 | WP_090610089.1 | -
Quinate dehydrogenase | NAD+ + Quinate <-> 3-Dehydroquinate + 2 H+ + NADH | cytosol | 1.1.1.282 | WP_090616847.1 | -

Genes: WP_090614543.1, WP_090614546.1, WP_090614530.1, WP_090610210.1, WP_090612031.1, WP_090611218.1, WP_090614384.1, WP_090614360.1, WP_090610498.1, WP_090611577.1, WP_090614552.1, WP_090612096.1, WP_090612708.1, WP_090613038.1, WP_090613593.1, WP_090614533.1, WP_090616887.1, WP_090610237.1, WP_090613591.1, WP_090610089.1, WP_090610062.1, WP_090616847.1, WP_090610604.1, WP_090611157.1, WP_090614363.1, WP_090610060.1, WP_090612617.1